Organism: Asaia bogorensis NBRC 16594, genome GCF_001547995.1 (Alphaproteobacteria); 10 of 21 orthologous groups of one pathway present.

- TufA, Translation elongation factor EF-Tu, a GTPase (COG0050): Asbog_RS03600 (WP_023979005.1, 396 aa)
- Pth, Peptidyl-tRNA hydrolase (COG0193; EC 3.1.1.29): Asbog_RS13530 (WP_062165518.1, 192 aa)
- PrfA, Protein chain release factor RF1 (COG0216): Asbog_RS05745 (WP_062164402.1, 354 aa)
- Efp, Translation elongation factor P (EF-P)/translation initiation factor 5A (eIF-5A) (COG0231): Asbog_RS12790 (WP_023979275.1, 188 aa)
- Tsf, Translation elongation factor EF-Ts (COG0264): Asbog_RS05510 (WP_023977481.1, 301 aa)
- InfC, Translation initiation factor IF-3 (COG0290): Asbog_RS13005 (WP_023979861.1, 173 aa)
- FusA, Translation elongation factor EF-G, a GTPase (COG0480): Asbog_RS05325 (WP_023977515.1, 701 aa)
- InfB, Translation initiation factor IF-2, a GTPase (COG0532): Asbog_RS10290 (WP_062165882.1, 889 aa)
- PrfB, Protein chain release factor PrfB (COG1186): Asbog_RS00725 (WP_146926413.1, 376 aa)
- PrfC, Peptide chain release factor RF-3 (COG4108): Asbog_RS09475 (WP_062164963.1, 520 aa)
Not found in this genome: SUI1 (COG0023), InfA (COG0361), SUI2 (COG1093), GCD2 (COG1184), eRF1 (COG1503), GCD7 (COG1601), TIF6 (COG1976), EFB1 (COG2092), SelB (COG3276), TEF1 (COG5256), GCD11 (COG5257)

Pathway or system: Translation factors.
